# Cell division > meiotic recombination > meiotic double strand break processing > ssDNA endonuclease (COM1/SAE2)

Organism: Arabidopsis thaliana
Source: MapMan bin assignment (MapMan store resource 532)

Genes assigned to this bin (1):
- GR1

Identifier: 13.3.3.3
Parent bin: Cell division > meiotic recombination > meiotic double strand break processing
